Path2Models BMID000000140895: C5-Branched dibasic acid metabolism
Organism: Caldicellulosiruptor kristjanssonii (strain ATCC 700853 / DSM 12137 / I77R1B)
4 reactions and 7 genes.
The model assigns no subsystems; reactions are grouped by the KEGG pathway of their KEGG reaction, so a group may be only a fragment of its pathway. Arrows are two-way because the pipeline did not curate directions.

1. R03898 (MNXR15483_i), EC 4.2.1.35
   H2O + citraconate(2-) <-> D-erythro-3-methylmalate(2-)  (intracellular)
   Genes: Calkr_0483 or Calkr_0484
   KEGG R03898

2. (2R,3S)-3-methylmalate:NAD+ oxidoreductase (MNXR14719_i), EC 1.1.1.85, 1.1.1.n5
   NADH(2-) + CO(2) + 2-oxobutanoate <-> D-erythro-3-methylmalate(2-) + NAD(+)  (intracellular)
   Genes: Calkr_0485
   KEGG R00994

3. (R)-2-Methylmalate hydro-lyase (MNXR7636_i), EC 4.2.1.35
   H2O + citraconate(2-) <-> D-citramalate(2-)  (intracellular)
   Genes: Calkr_0483 or Calkr_0484
   KEGG R03896

4. pyruvate:pyruvate acetaldehydetransferase (decarboxylating) (MNXR392_i), EC 2.2.1.6, 4.1.3.18
   H(+) + 2 pyruvate <-> CO(2) + 2-acetyllactate  (intracellular)
   Genes: Calkr_1516 or Calkr_1820 or Calkr_1821 or MetaCyc_GI3P_1865_MONOMER
   KEGG R00006, R00226